Organism: Mycobacterium bohemicum. Proteins placed by automatic annotation (unreviewed entries).

Sub-pathway: XMP from IMP
Step 1 of 1: IMP dehydrogenase (EC 1.1.1.205). Genes: guaB (AWB93_07620, A0A1X1R8G4)
  IMP + NAD(+) + H2O = XMP + NADH + H(+) [RHEA:11708]

Pathway: XMP biosynthesis via de novo pathway (purine metabolism) in Mycobacterium bohemicum.
